Methane metabolism in Streptococcus halitosis
Subsystem of 2172545.9 (emmamglass/ProbioticsAndWomensHealth), a genome-scale metabolic model of Streptococcus halitosis. It holds 6 reactions and 7 genes.
The model file names no subsystems; reactions are grouped by the subsystem or pathway that their identifiers have in BiGG, VMH, KEGG or MetaCyc, so a group may be only a fragment of its pathway.
The model names genes by KEGG entries, such as mst:Msp_0247. These are probably homologs, not this organism's own genes.

- D-arabino-6-Phospho-hex-3-ulose ⇌ D-fructose-6-phosphate in the cytosol. D-Arabino-Hex-3-Ulose-6-Phosphate Isomerase (EC 5.3.1.27), encoded by mst:Msp_0247.
- ATP + D-fructose-6-phosphate ⇌ D-fructose-1,6-bisphosphate + ADP + H+ in the cytosol. Phosphofructokinase (EC 2.7.1.11), encoded by strn:SNAG_1149.
- Glycerone-phosphate + Glyceraldehyde3-phosphate ⇌ D-fructose-1,6-bisphosphate in the cytosol. Fructose-Bisphosphate Aldolase, Putative (EC 4.1.2.13), encoded by sang:SAIN_0315.
- H4MPT + L-Serine ⇌ 5,10-Methylenetetrahydromethanopterin + H2O + Glycine in the cytosol. 5,10-methylenetetrahydromethanopterin:glycine hydroxymethyltransferase (EC 2.1.2.-, 2.1.2.1), encoded by fnc:HMPREF0946_01282 or stv:V470_04875.
- S-Formylglutathione + H2O ⇌ GSH + Formate + H+ in the cytosol. S-FORMYLGLUTATHIONE-HYDROLASE-RXN (EC 3.1.2.12), encoded by pgi:PG_0425.
- 7,8-didemethyl-8-hydroxy-5-deazariboflavin + lactyl-(2)-diphospho-(5')-guanosine → 10-[(2S,3S,4R)-5-{[(1S)-1-carboxylatoethyl phosphonato]oxy}-2,3,4-trihydroxypentyl]-8-hydroxy- 2,4-dioxo-2H,3H,4H,10H-pyrimido[4,5-b]quinolin-3-ide + H+ + GMP in the cytosol. (2S)-Lactyl-2-Diphospho-5'-Guanosine:7,8-Didemethyl-8-Hydroxy-5-Deazariboflavin Lactylphosphotransferase (EC 2.7.8.28), encoded by msi:Msm_0974.